Pentose and glucuronate interconversions - Nitrosomonas eutropha
KEGG pathway net00040
Organism: Nitrosomonas eutropha (Prokaryotes > Bacteria > Betaproteobacteria > Nitrosomonas)
Derived from the reference map by orthology, which does not show that the pathway is active here.
Class: Metabolism > Carbohydrate metabolism

Reactions:
UDP-glucose <=> UDP-glucuronate. UDP-glucose + H2O + 2 NAD+ <=> UDP-glucuronate + 2 NADH + 2 H+ (R00286, EC 1.1.1.22). Catalysed by UDPglucose 6-dehydrogenase: Neut_1093.
D-Glucose 1-phosphate => UDP-glucose. UTP + D-Glucose 1-phosphate <=> Diphosphate + UDP-glucose (R00289, EC 2.7.7.9). Catalysed by UTP--glucose-1-phosphate uridylyltransferase: Neut_0698.
D-Ribulose 5-phosphate <=> D-Xylulose 5-phosphate (R01529, EC 5.1.3.1). Catalysed by ribulose-phosphate 3-epimerase: Neut_2096.
D-Ribulose 1-phosphate <=> Glycerone phosphate + Glycolaldehyde (R12696, EC 4.1.2.17). Catalysed by L-fuculose-phosphate aldolase: Neut_0218.
